Organism: Melospiza melodia. Proteins placed by automatic annotation (unreviewed entries).

Sub-pathway: (R)-noradrenaline from dopamine
Step 1 of 1: dopamine beta-monooxygenase (EC 1.14.17.1). Genes: Dbh (MELMEL_R11640, A0A7K4PFS9)
  dopamine + 2 L-ascorbate + O2 = (R)-noradrenaline + 2 monodehydro-L-ascorbate radical + H2O [RHEA:19117]

Pathway: (R)-noradrenaline biosynthesis (catecholamine biosynthesis) in Melospiza melodia.
